Organism: Muribacter muris. Proteins placed by automatic annotation (unreviewed entries).

Sub-pathway: L-valine from pyruvate
Step 1 of 4: acetolactate synthase (EC 2.2.1.6). Genes: ilvH (RO21_04380, A0A0J5P6A8), RO21_04375 (A0A0J5P7P2), RO21_03730 (A0A0J5P817)
  2 pyruvate + H(+) = (2S)-2-acetolactate + CO2 [RHEA:25249]
Step 2 of 4: ketol-acid reductoisomerase (NADP(+)) (EC 1.1.1.86); ketol-acid reductoisomerase [NAD(P)(+)] (EC 1.1.1.383). Genes: ilvC (RO21_00255, A0A0J5P9T0)
  (2R)-2,3-dihydroxy-3-methylbutanoate + NADP(+) = (2S)-2-acetolactate + NADPH + H(+) [RHEA:22068]
  (2R,3R)-2,3-dihydroxy-3-methylpentanoate + NADP(+) = (S)-2-ethyl-2-hydroxy-3-oxobutanoate + NADPH + H(+) [RHEA:13493]
Step 3 of 4: dihydroxy-acid dehydratase (EC 4.2.1.9). Genes: ilvD (RO21_05640, A0A0J5P5K0)
  (2R,3R)-2,3-dihydroxy-3-methylpentanoate = (S)-3-methyl-2-oxopentanoate + H2O [RHEA:27694]
  (2R)-2,3-dihydroxy-3-methylbutanoate = 3-methyl-2-oxobutanoate + H2O [RHEA:24809]
Step 4 of 4: branched-chain-amino-acid transaminase (EC 2.6.1.42). Genes: RO21_03315 (A0A0J5P8X7)
  L-leucine + 2-oxoglutarate = 4-methyl-2-oxopentanoate + L-glutamate [RHEA:18321]
  L-valine + 2-oxoglutarate = 3-methyl-2-oxobutanoate + L-glutamate [RHEA:24813]
  L-isoleucine + 2-oxoglutarate = (S)-3-methyl-2-oxopentanoate + L-glutamate [RHEA:24801]

Pathway: L-valine biosynthesis (amino-acid biosynthesis) in Muribacter muris.
